Regulon: Pavir.5KG667500 targets (part 2 of 6)
Species: Panicum virgatum
Database: PlantRegMap

Genes with the motif in their promoter, continued:
Pavir.2KG562800, Pavir.2KG563800, Pavir.2KG564700, Pavir.2KG567000, Pavir.2KG567600, Pavir.2KG568300, Pavir.2KG568800, Pavir.2KG569100, Pavir.2KG569200, Pavir.2KG572200, Pavir.2KG573200, Pavir.2KG573800, Pavir.2KG574800, Pavir.2KG576600, Pavir.2KG576700, Pavir.2KG576800, Pavir.2KG578500, Pavir.2KG578800, Pavir.2KG578900, Pavir.2KG579800, Pavir.2KG581000, Pavir.2KG582100, Pavir.2KG582700, Pavir.2KG582900, Pavir.2KG584200,
Pavir.2KG585100, Pavir.2KG585200, Pavir.2KG587100, Pavir.2KG587400, Pavir.2KG588700, Pavir.2KG590200, Pavir.2KG590500, Pavir.2KG590800, Pavir.2KG590900, Pavir.2KG591300, Pavir.2KG592500, Pavir.2KG592600, Pavir.2KG593100, Pavir.2KG593200, Pavir.2KG593300, Pavir.2KG593900, Pavir.2KG595800, Pavir.2NG000600, Pavir.2NG001600, Pavir.2NG002100, Pavir.2NG002200, Pavir.2NG002600, Pavir.2NG007900, Pavir.2NG008100, Pavir.2NG008500,
Pavir.2NG008800, Pavir.2NG009100, Pavir.2NG009600, Pavir.2NG009800, Pavir.2NG010200, Pavir.2NG010700, Pavir.2NG013500, Pavir.2NG015200, Pavir.2NG016400, Pavir.2NG016600, Pavir.2NG017200, Pavir.2NG018200, Pavir.2NG019900, Pavir.2NG021900, Pavir.2NG022900, Pavir.2NG023000, Pavir.2NG023700, Pavir.2NG023900, Pavir.2NG024700, Pavir.2NG025000, Pavir.2NG026300, Pavir.2NG026900, Pavir.2NG027000, Pavir.2NG027200, Pavir.2NG029300,
Pavir.2NG032500, Pavir.2NG033200, Pavir.2NG033300, Pavir.2NG036400, Pavir.2NG036500, Pavir.2NG037100, Pavir.2NG037200, Pavir.2NG037700, Pavir.2NG039300, Pavir.2NG039800, Pavir.2NG041000, Pavir.2NG041200, Pavir.2NG041300, Pavir.2NG042200, Pavir.2NG042400, Pavir.2NG042500, Pavir.2NG043500, Pavir.2NG044700, Pavir.2NG045800, Pavir.2NG046000, Pavir.2NG047200, Pavir.2NG050200, Pavir.2NG051200, Pavir.2NG051300, Pavir.2NG051900,
Pavir.2NG052100, Pavir.2NG053400, Pavir.2NG053700, Pavir.2NG055400, Pavir.2NG058600, Pavir.2NG059600, Pavir.2NG059700, Pavir.2NG060400, Pavir.2NG061000, Pavir.2NG061500, Pavir.2NG063400, Pavir.2NG065900, Pavir.2NG070200, Pavir.2NG070700, Pavir.2NG071000, Pavir.2NG071500, Pavir.2NG071600, Pavir.2NG072800, Pavir.2NG073000, Pavir.2NG073300, Pavir.2NG073500, Pavir.2NG073800, Pavir.2NG074100, Pavir.2NG076400, Pavir.2NG078400,
Pavir.2NG079200, Pavir.2NG081700, Pavir.2NG082600, Pavir.2NG083200, Pavir.2NG083900, Pavir.2NG084000, Pavir.2NG084400, Pavir.2NG087600, Pavir.2NG091100, Pavir.2NG093300, Pavir.2NG094400, Pavir.2NG094500, Pavir.2NG097300, Pavir.2NG098100, Pavir.2NG098600, Pavir.2NG099300, Pavir.2NG099400, Pavir.2NG099500, Pavir.2NG100200, Pavir.2NG100300, Pavir.2NG100500, Pavir.2NG100700, Pavir.2NG101000, Pavir.2NG101200, Pavir.2NG102200,
Pavir.2NG102400, Pavir.2NG102600, Pavir.2NG103500, Pavir.2NG103900, Pavir.2NG104200, Pavir.2NG104900, Pavir.2NG106600, Pavir.2NG107500, Pavir.2NG108300, Pavir.2NG109800, Pavir.2NG110000, Pavir.2NG110300, Pavir.2NG110400, Pavir.2NG112300, Pavir.2NG112400, Pavir.2NG113100, Pavir.2NG113200, Pavir.2NG113600, Pavir.2NG113700, Pavir.2NG113900, Pavir.2NG115400, Pavir.2NG116100, Pavir.2NG117400, Pavir.2NG119000, Pavir.2NG119200,
Pavir.2NG120800, Pavir.2NG122400, Pavir.2NG122600, Pavir.2NG122700, Pavir.2NG123100, Pavir.2NG123400, Pavir.2NG124300, Pavir.2NG126600, Pavir.2NG126900, Pavir.2NG127300, Pavir.2NG127400, Pavir.2NG128200, Pavir.2NG130800, Pavir.2NG132200, Pavir.2NG132400, Pavir.2NG132900, Pavir.2NG135500, Pavir.2NG139100, Pavir.2NG140900, Pavir.2NG143600, Pavir.2NG143900, Pavir.2NG145200, Pavir.2NG146800, Pavir.2NG147200, Pavir.2NG149600,
Pavir.2NG149700, Pavir.2NG149900, Pavir.2NG151100, Pavir.2NG151500, Pavir.2NG152600, Pavir.2NG152700, Pavir.2NG153500, Pavir.2NG154600, Pavir.2NG155900, Pavir.2NG157000, Pavir.2NG160100, Pavir.2NG160200, Pavir.2NG160700, Pavir.2NG161700, Pavir.2NG162400, Pavir.2NG165500, Pavir.2NG165800, Pavir.2NG167700, Pavir.2NG168100, Pavir.2NG169700, Pavir.2NG171200, Pavir.2NG171900, Pavir.2NG172400, Pavir.2NG173000, Pavir.2NG173200,
Pavir.2NG174500, Pavir.2NG174600, Pavir.2NG175300, Pavir.2NG175400, Pavir.2NG175900, Pavir.2NG176800, Pavir.2NG182700, Pavir.2NG184000, Pavir.2NG185400, Pavir.2NG185500, Pavir.2NG186400, Pavir.2NG188400, Pavir.2NG188700, Pavir.2NG189300, Pavir.2NG190800, Pavir.2NG193000, Pavir.2NG193100, Pavir.2NG193200, Pavir.2NG194100, Pavir.2NG194900, Pavir.2NG195100, Pavir.2NG196300, Pavir.2NG197200, Pavir.2NG197400, Pavir.2NG197700,
Pavir.2NG200000, Pavir.2NG200500, Pavir.2NG201200, Pavir.2NG201700, Pavir.2NG202400, Pavir.2NG205700, Pavir.2NG207400, Pavir.2NG208600, Pavir.2NG209100, Pavir.2NG210200, Pavir.2NG210500, Pavir.2NG210700, Pavir.2NG210900, Pavir.2NG211000, Pavir.2NG212900, Pavir.2NG213600, Pavir.2NG213900, Pavir.2NG215100, Pavir.2NG215200, Pavir.2NG216200, Pavir.2NG218000, Pavir.2NG219200, Pavir.2NG219500, Pavir.2NG220200, Pavir.2NG222100,
Pavir.2NG223900, Pavir.2NG229600, Pavir.2NG229800, Pavir.2NG230400, Pavir.2NG230900, Pavir.2NG231300, Pavir.2NG233300, Pavir.2NG239600, Pavir.2NG241200, Pavir.2NG242500, Pavir.2NG243300, Pavir.2NG243500, Pavir.2NG243700, Pavir.2NG244000, Pavir.2NG246800, Pavir.2NG247400, Pavir.2NG247500, Pavir.2NG248000, Pavir.2NG248700, Pavir.2NG250700, Pavir.2NG253200, Pavir.2NG255500, Pavir.2NG259500, Pavir.2NG260100, Pavir.2NG262300,
Pavir.2NG262500, Pavir.2NG263400, Pavir.2NG266500, Pavir.2NG268900, Pavir.2NG269400, Pavir.2NG269700, Pavir.2NG271900, Pavir.2NG272200, Pavir.2NG274200, Pavir.2NG275600, Pavir.2NG276800, Pavir.2NG277300, Pavir.2NG279100, Pavir.2NG279600, Pavir.2NG279700, Pavir.2NG279800, Pavir.2NG281000, Pavir.2NG283100, Pavir.2NG283400, Pavir.2NG284800, Pavir.2NG286900, Pavir.2NG287400, Pavir.2NG289200, Pavir.2NG289800, Pavir.2NG290700,
Pavir.2NG291400, Pavir.2NG292700, Pavir.2NG293200, Pavir.2NG293500, Pavir.2NG294400, Pavir.2NG294500, Pavir.2NG295100, Pavir.2NG295700, Pavir.2NG296100, Pavir.2NG296700, Pavir.2NG297800, Pavir.2NG301200, Pavir.2NG306100, Pavir.2NG306400, Pavir.2NG306700, Pavir.2NG306900, Pavir.2NG309000, Pavir.2NG309400, Pavir.2NG310800, Pavir.2NG310900, Pavir.2NG311300, Pavir.2NG312900, Pavir.2NG316800, Pavir.2NG317300, Pavir.2NG317900,
Pavir.2NG318000, Pavir.2NG318200, Pavir.2NG320700, Pavir.2NG321000, Pavir.2NG322100, Pavir.2NG322300, Pavir.2NG322400, Pavir.2NG323600, Pavir.2NG324500, Pavir.2NG325400, Pavir.2NG325500, Pavir.2NG326100, Pavir.2NG328200, Pavir.2NG330100, Pavir.2NG330200, Pavir.2NG330300, Pavir.2NG331600, Pavir.2NG332000, Pavir.2NG335300, Pavir.2NG335800, Pavir.2NG337900, Pavir.2NG341100, Pavir.2NG341500, Pavir.2NG341800, Pavir.2NG342000,
Pavir.2NG343200, Pavir.2NG344200, Pavir.2NG344800, Pavir.2NG345600, Pavir.2NG346200, Pavir.2NG347200, Pavir.2NG347700, Pavir.2NG348500, Pavir.2NG348700, Pavir.2NG349100, Pavir.2NG349300, Pavir.2NG349500, Pavir.2NG350900, Pavir.2NG352900, Pavir.2NG354800, Pavir.2NG355300, Pavir.2NG355400, Pavir.2NG357300, Pavir.2NG357600, Pavir.2NG360300, Pavir.2NG361200, Pavir.2NG361400, Pavir.2NG361600, Pavir.2NG361800, Pavir.2NG364300,
Pavir.2NG364700, Pavir.2NG365200, Pavir.2NG367200, Pavir.2NG369600, Pavir.2NG370400, Pavir.2NG376600, Pavir.2NG377500, Pavir.2NG378600, Pavir.2NG379000, Pavir.2NG379300, Pavir.2NG380600, Pavir.2NG380900, Pavir.2NG381000, Pavir.2NG383700, Pavir.2NG384400, Pavir.2NG384500, Pavir.2NG384600, Pavir.2NG384700, Pavir.2NG384900, Pavir.2NG385000, Pavir.2NG386200, Pavir.2NG386800, Pavir.2NG387000, Pavir.2NG387900, Pavir.2NG390100,
Pavir.2NG392800, Pavir.2NG392900, Pavir.2NG393200, Pavir.2NG393900, Pavir.2NG394200, Pavir.2NG395600, Pavir.2NG398200, Pavir.2NG399200, Pavir.2NG400600, Pavir.2NG401500, Pavir.2NG404000, Pavir.2NG405200, Pavir.2NG405500, Pavir.2NG406000, Pavir.2NG406600, Pavir.2NG406800, Pavir.2NG407200, Pavir.2NG408700, Pavir.2NG411100, Pavir.2NG411500, Pavir.2NG415300, Pavir.2NG415800, Pavir.2NG416100, Pavir.2NG420500, Pavir.2NG423000,
Pavir.2NG423500, Pavir.2NG425600, Pavir.2NG427800, Pavir.2NG431700, Pavir.2NG432800, Pavir.2NG433900, Pavir.2NG435600, Pavir.2NG437700, Pavir.2NG438700, Pavir.2NG439000, Pavir.2NG439100, Pavir.2NG439600, Pavir.2NG441800, Pavir.2NG442400, Pavir.2NG444200, Pavir.2NG444300, Pavir.2NG444900, Pavir.2NG445600, Pavir.2NG447200, Pavir.2NG447700, Pavir.2NG448500, Pavir.2NG451900, Pavir.2NG452200, Pavir.2NG453400, Pavir.2NG454800,
Pavir.2NG457100, Pavir.2NG457500, Pavir.2NG457600, Pavir.2NG457800, Pavir.2NG459800, Pavir.2NG460100, Pavir.2NG460900, Pavir.2NG461000, Pavir.2NG462100, Pavir.2NG462700, Pavir.2NG464300, Pavir.2NG465700, Pavir.2NG466600, Pavir.2NG467000, Pavir.2NG471400, Pavir.2NG471500, Pavir.2NG471600, Pavir.2NG471700, Pavir.2NG475100, Pavir.2NG476100, Pavir.2NG476200, Pavir.2NG477100, Pavir.2NG477800, Pavir.2NG479400, Pavir.2NG481000,
Pavir.2NG482000, Pavir.2NG482600, Pavir.2NG485200, Pavir.2NG486500, Pavir.2NG487800, Pavir.2NG488500, Pavir.2NG489500, Pavir.2NG490500, Pavir.2NG490600, Pavir.2NG490700, Pavir.2NG491200, Pavir.2NG492400, Pavir.2NG493600, Pavir.2NG496100, Pavir.2NG499900, Pavir.2NG501500, Pavir.2NG502400, Pavir.2NG505600, Pavir.2NG507800, Pavir.2NG509600, Pavir.2NG509900, Pavir.2NG510000, Pavir.2NG510500, Pavir.2NG514000, Pavir.2NG514700,
Pavir.2NG515100, Pavir.2NG516000, Pavir.2NG517000, Pavir.2NG517700, Pavir.2NG518600, Pavir.2NG519200, Pavir.2NG522000, Pavir.2NG523000, Pavir.2NG524400, Pavir.2NG524800, Pavir.2NG526700, Pavir.2NG527700, Pavir.2NG530700, Pavir.2NG532600, Pavir.2NG536500, Pavir.2NG536900, Pavir.2NG538100, Pavir.2NG538300, Pavir.2NG538400, Pavir.2NG539800, Pavir.2NG545500, Pavir.2NG545800, Pavir.2NG546100, Pavir.2NG548500, Pavir.2NG549300,
Pavir.2NG549900, Pavir.2NG553600, Pavir.2NG554900, Pavir.2NG555100, Pavir.2NG555400, Pavir.2NG555700, Pavir.2NG557200, Pavir.2NG560700, Pavir.2NG560900, Pavir.2NG562100, Pavir.2NG562200, Pavir.2NG563900, Pavir.2NG564800, Pavir.2NG565000, Pavir.2NG566400, Pavir.2NG566800, Pavir.2NG568000, Pavir.2NG568200, Pavir.2NG569300, Pavir.2NG569400, Pavir.2NG570300, Pavir.2NG570400, Pavir.2NG570800, Pavir.2NG572300, Pavir.2NG573200,
Pavir.2NG574600, Pavir.2NG575400, Pavir.2NG575600, Pavir.2NG575900, Pavir.2NG577400, Pavir.2NG577800, Pavir.2NG578100, Pavir.2NG579000, Pavir.2NG581700, Pavir.2NG583400, Pavir.2NG584000, Pavir.2NG584300, Pavir.2NG585500, Pavir.2NG586500, Pavir.2NG587300, Pavir.2NG587800, Pavir.2NG589700, Pavir.2NG589800, Pavir.2NG590000, Pavir.2NG590200, Pavir.2NG592100, Pavir.2NG592300, Pavir.2NG592500, Pavir.2NG592800, Pavir.2NG594200,
Pavir.2NG594500, Pavir.2NG595300, Pavir.2NG595900, Pavir.2NG597500, Pavir.2NG598500, Pavir.2NG599400, Pavir.2NG603100, Pavir.2NG603500, Pavir.2NG605200, Pavir.2NG606800, Pavir.2NG607100, Pavir.2NG607900, Pavir.2NG608800, Pavir.2NG610200, Pavir.2NG610400, Pavir.2NG610700, Pavir.2NG613000, Pavir.2NG613500, Pavir.2NG613700, Pavir.2NG614000, Pavir.2NG614100, Pavir.2NG616600, Pavir.2NG617700, Pavir.2NG617800, Pavir.2NG620100,
Pavir.2NG620300, Pavir.2NG620400, Pavir.2NG620600, Pavir.2NG620800, Pavir.2NG621800, Pavir.2NG622600, Pavir.2NG623300, Pavir.2NG623400, Pavir.2NG623500, Pavir.2NG624600, Pavir.2NG625100, Pavir.2NG626400, Pavir.2NG626700, Pavir.2NG627600, Pavir.2NG627900, Pavir.2NG629000, Pavir.2NG629100, Pavir.2NG630000, Pavir.2NG630100, Pavir.2NG630500, Pavir.2NG631400, Pavir.2NG631800, Pavir.2NG632700, Pavir.2NG634400, Pavir.2NG634800,
Pavir.2NG636700, Pavir.2NG637700, Pavir.2NG639000, Pavir.2NG641200, Pavir.2NG642100, Pavir.2NG642900, Pavir.2NG647000, Pavir.2NG647300, Pavir.2NG648500, Pavir.2NG649700, Pavir.2NG650800, Pavir.2NG650900, Pavir.3KG000700, Pavir.3KG002800, Pavir.3KG002900, Pavir.3KG003300, Pavir.3KG004200, Pavir.3KG005900, Pavir.3KG006800, Pavir.3KG008000, Pavir.3KG008400, Pavir.3KG010900, Pavir.3KG012600, Pavir.3KG013100, Pavir.3KG013700,
Pavir.3KG014900, Pavir.3KG015300, Pavir.3KG015900, Pavir.3KG018000, Pavir.3KG019300, Pavir.3KG020600, Pavir.3KG022000, Pavir.3KG022300, Pavir.3KG024400, Pavir.3KG027300, Pavir.3KG028400, Pavir.3KG028900, Pavir.3KG029000, Pavir.3KG030200, Pavir.3KG034300, Pavir.3KG034800, Pavir.3KG034900, Pavir.3KG035400, Pavir.3KG040400, Pavir.3KG042800, Pavir.3KG044100, Pavir.3KG045000, Pavir.3KG045500, Pavir.3KG046100, Pavir.3KG047400,
Pavir.3KG048900, Pavir.3KG051200, Pavir.3KG052000, Pavir.3KG053000, Pavir.3KG053200, Pavir.3KG053600, Pavir.3KG054000, Pavir.3KG054200, Pavir.3KG056000, Pavir.3KG057600, Pavir.3KG057800, Pavir.3KG058300, Pavir.3KG058400, Pavir.3KG058800, Pavir.3KG058900, Pavir.3KG059000, Pavir.3KG060600, Pavir.3KG061300, Pavir.3KG062600, Pavir.3KG063900, Pavir.3KG064000, Pavir.3KG065000, Pavir.3KG065200, Pavir.3KG065800, Pavir.3KG065900,
Pavir.3KG067000, Pavir.3KG067200, Pavir.3KG067400, Pavir.3KG067600, Pavir.3KG068600, Pavir.3KG071800, Pavir.3KG072400, Pavir.3KG073300, Pavir.3KG074100, Pavir.3KG074300, Pavir.3KG076200, Pavir.3KG078000, Pavir.3KG078500, Pavir.3KG079400, Pavir.3KG079500, Pavir.3KG080900, Pavir.3KG081800, Pavir.3KG082700, Pavir.3KG083900, Pavir.3KG084100, Pavir.3KG085100, Pavir.3KG085400, Pavir.3KG087100, Pavir.3KG088100, Pavir.3KG090400,
Pavir.3KG093500, Pavir.3KG093800, Pavir.3KG094100, Pavir.3KG095500, Pavir.3KG095700, Pavir.3KG097400, Pavir.3KG097900, Pavir.3KG098500, Pavir.3KG100100, Pavir.3KG101000, Pavir.3KG101100, Pavir.3KG102000, Pavir.3KG102200, Pavir.3KG103400, Pavir.3KG103500, Pavir.3KG103600, Pavir.3KG105000, Pavir.3KG110100, Pavir.3KG114900, Pavir.3KG115300, Pavir.3KG115400, Pavir.3KG116300, Pavir.3KG117800, Pavir.3KG118100, Pavir.3KG119100,
Pavir.3KG120900, Pavir.3KG121200, Pavir.3KG121300, Pavir.3KG122000, Pavir.3KG122300, Pavir.3KG124200, Pavir.3KG124300, Pavir.3KG124900, Pavir.3KG126200, Pavir.3KG128800, Pavir.3KG129100, Pavir.3KG130000, Pavir.3KG130100, Pavir.3KG132400, Pavir.3KG133100, Pavir.3KG133400, Pavir.3KG133500, Pavir.3KG134200, Pavir.3KG135800, Pavir.3KG136000, Pavir.3KG136300, Pavir.3KG137100, Pavir.3KG138200, Pavir.3KG138300, Pavir.3KG138700,
Pavir.3KG142600, Pavir.3KG142700, Pavir.3KG143200, Pavir.3KG143400, Pavir.3KG144700, Pavir.3KG146100, Pavir.3KG147200, Pavir.3KG147800, Pavir.3KG148200, Pavir.3KG150000, Pavir.3KG150300, Pavir.3KG152900, Pavir.3KG153100, Pavir.3KG153200, Pavir.3KG156700, Pavir.3KG157200, Pavir.3KG159000, Pavir.3KG159300, Pavir.3KG159400, Pavir.3KG159900, Pavir.3KG160800, Pavir.3KG161400, Pavir.3KG162800, Pavir.3KG163800, Pavir.3KG164200,
Pavir.3KG165600, Pavir.3KG167200, Pavir.3KG168800, Pavir.3KG169300, Pavir.3KG169600, Pavir.3KG170000, Pavir.3KG171300, Pavir.3KG171500, Pavir.3KG171600, Pavir.3KG173000, Pavir.3KG173900, Pavir.3KG174200, Pavir.3KG174900, Pavir.3KG175500, Pavir.3KG175600, Pavir.3KG176000, Pavir.3KG177300, Pavir.3KG177400, Pavir.3KG178200, Pavir.3KG178400, Pavir.3KG180100, Pavir.3KG180400, Pavir.3KG181800, Pavir.3KG182300, Pavir.3KG183600,
Pavir.3KG184200, Pavir.3KG184600, Pavir.3KG185100, Pavir.3KG185300, Pavir.3KG187100, Pavir.3KG189700, Pavir.3KG191100, Pavir.3KG194100, Pavir.3KG194900, Pavir.3KG198200, Pavir.3KG202900, Pavir.3KG204900, Pavir.3KG205000, Pavir.3KG205300, Pavir.3KG205800, Pavir.3KG205900, Pavir.3KG206400, Pavir.3KG208000, Pavir.3KG208900, Pavir.3KG209600, Pavir.3KG209900, Pavir.3KG210700, Pavir.3KG211000, Pavir.3KG214500, Pavir.3KG218100,
Pavir.3KG222000, Pavir.3KG222400, Pavir.3KG222900, Pavir.3KG223500, Pavir.3KG226700, Pavir.3KG229100, Pavir.3KG231500, Pavir.3KG233000, Pavir.3KG233800, Pavir.3KG235700, Pavir.3KG239600, Pavir.3KG240000, Pavir.3KG241100, Pavir.3KG244300, Pavir.3KG244600, Pavir.3KG247900, Pavir.3KG248100, Pavir.3KG250500, Pavir.3KG252200, Pavir.3KG254200, Pavir.3KG254700, Pavir.3KG255000, Pavir.3KG255200, Pavir.3KG255500, Pavir.3KG255600,
Pavir.3KG255700, Pavir.3KG256000, Pavir.3KG256100, Pavir.3KG257700, Pavir.3KG259500, Pavir.3KG260800, Pavir.3KG262100, Pavir.3KG262500, Pavir.3KG264400, Pavir.3KG265500, Pavir.3KG265800, Pavir.3KG266600, Pavir.3KG267000, Pavir.3KG267700, Pavir.3KG268400, Pavir.3KG269000, Pavir.3KG270800, Pavir.3KG270900, Pavir.3KG271600, Pavir.3KG272600, Pavir.3KG273400, Pavir.3KG276400, Pavir.3KG276500, Pavir.3KG276700, Pavir.3KG278000,
Pavir.3KG278100, Pavir.3KG278300, Pavir.3KG279500, Pavir.3KG283600, Pavir.3KG285000, Pavir.3KG286900, Pavir.3KG289000, Pavir.3KG291500, Pavir.3KG291700, Pavir.3KG292100, Pavir.3KG293700, Pavir.3KG294000, Pavir.3KG295300, Pavir.3KG296600, Pavir.3KG296900, Pavir.3KG297900, Pavir.3KG300100, Pavir.3KG301000, Pavir.3KG303300, Pavir.3KG304300, Pavir.3KG304400, Pavir.3KG304500, Pavir.3KG304600, Pavir.3KG304700, Pavir.3KG305600,
Pavir.3KG306500, Pavir.3KG306700, Pavir.3KG307400, Pavir.3KG307800, Pavir.3KG307900, Pavir.3KG309100, Pavir.3KG309400, Pavir.3KG310300, Pavir.3KG310400, Pavir.3KG311200, Pavir.3KG311700, Pavir.3KG311800, Pavir.3KG312700, Pavir.3KG314000, Pavir.3KG314600, Pavir.3KG316300, Pavir.3KG316400, Pavir.3KG316900, Pavir.3KG317000, Pavir.3KG318100, Pavir.3KG319000, Pavir.3KG319200, Pavir.3KG320200, Pavir.3KG322500, Pavir.3KG323500,
Pavir.3KG323600, Pavir.3KG323800, Pavir.3KG325500, Pavir.3KG326100, Pavir.3KG326200, Pavir.3KG326600, Pavir.3KG327600, Pavir.3KG327900, Pavir.3KG329200, Pavir.3KG329800, Pavir.3KG330700, Pavir.3KG330900, Pavir.3KG332700, Pavir.3KG333300, Pavir.3KG334400, Pavir.3KG334900, Pavir.3KG335100, Pavir.3KG335500, Pavir.3KG337200, Pavir.3KG338600, Pavir.3KG340200, Pavir.3KG342700, Pavir.3KG344200, Pavir.3KG344500, Pavir.3KG344600,
Pavir.3KG348600, Pavir.3KG349200, Pavir.3KG349800, Pavir.3KG351000, Pavir.3KG352100, Pavir.3KG353600, Pavir.3KG354400, Pavir.3KG356100, Pavir.3KG357100, Pavir.3KG357200, Pavir.3KG362500, Pavir.3KG364300, Pavir.3KG365700, Pavir.3KG365900, Pavir.3KG366500, Pavir.3KG366700, Pavir.3KG368100, Pavir.3KG369200, Pavir.3KG369300, Pavir.3KG369400, Pavir.3KG370400, Pavir.3KG370900, Pavir.3KG371500, Pavir.3KG372600, Pavir.3KG374100,
Pavir.3KG374500, Pavir.3KG375400, Pavir.3KG376900, Pavir.3KG377200, Pavir.3KG377900, Pavir.3KG380300, Pavir.3KG382700, Pavir.3KG382900, Pavir.3KG384700, Pavir.3KG385100, Pavir.3KG386100, Pavir.3KG386700, Pavir.3KG387000, Pavir.3KG387100, Pavir.3KG387500, Pavir.3KG387600, Pavir.3KG389200, Pavir.3KG389300, Pavir.3KG391700, Pavir.3KG391800, Pavir.3KG391900, Pavir.3KG392800, Pavir.3KG392900, Pavir.3KG397700, Pavir.3KG397900,
Pavir.3KG398200, Pavir.3KG399700, Pavir.3KG400100, Pavir.3KG400400, Pavir.3KG403800, Pavir.3KG405900, Pavir.3KG406600, Pavir.3KG409100, Pavir.3KG409500, Pavir.3KG410000, Pavir.3KG413100, Pavir.3KG414600, Pavir.3KG420200, Pavir.3KG420900, Pavir.3KG421600, Pavir.3KG421700, Pavir.3KG421900, Pavir.3KG423800, Pavir.3KG424800, Pavir.3KG425200, Pavir.3KG426100, Pavir.3KG426400, Pavir.3KG426800, Pavir.3KG427200, Pavir.3KG428600,
Pavir.3KG429900, Pavir.3KG430100, Pavir.3KG430200, Pavir.3KG430700, Pavir.3KG431600, Pavir.3KG433600, Pavir.3KG433800, Pavir.3KG436900, Pavir.3KG437200, Pavir.3KG439500, Pavir.3KG439900, Pavir.3KG440900, Pavir.3KG441500, Pavir.3KG441700, Pavir.3KG443500, Pavir.3KG445400, Pavir.3KG446700, Pavir.3KG447200, Pavir.3KG448000, Pavir.3KG448200, Pavir.3KG449200, Pavir.3KG449700, Pavir.3KG451000, Pavir.3KG451700, Pavir.3KG452000,
Pavir.3KG453300, Pavir.3KG454500, Pavir.3KG458800, Pavir.3KG461800, Pavir.3KG461900, Pavir.3KG462300, Pavir.3KG463900, Pavir.3KG464100, Pavir.3KG464200, Pavir.3KG464300, Pavir.3KG466200, Pavir.3KG468300, Pavir.3KG469900, Pavir.3KG470900, Pavir.3KG472200, Pavir.3KG472900, Pavir.3KG473300, Pavir.3KG474000, Pavir.3KG474600, Pavir.3KG475500, Pavir.3KG476400, Pavir.3KG476800, Pavir.3KG478500, Pavir.3KG478600, Pavir.3KG480000,
Pavir.3KG480200, Pavir.3KG483700, Pavir.3KG484000, Pavir.3KG484800, Pavir.3KG485900, Pavir.3KG486200, Pavir.3KG487200, Pavir.3KG489500, Pavir.3KG490500, Pavir.3KG490600, Pavir.3KG491600, Pavir.3KG491800, Pavir.3KG492000, Pavir.3KG492600, Pavir.3KG493400, Pavir.3KG496600, Pavir.3KG496800, Pavir.3KG496900, Pavir.3KG497500, Pavir.3KG498100, Pavir.3KG499000, Pavir.3KG500900, Pavir.3KG501300, Pavir.3KG501900, Pavir.3KG502000,
Pavir.3KG502300, Pavir.3KG502600, Pavir.3KG503500, Pavir.3KG504300, Pavir.3KG504400, Pavir.3KG504500, Pavir.3KG505200, Pavir.3KG505500, Pavir.3KG507300, Pavir.3KG508600, Pavir.3KG509700, Pavir.3KG510300, Pavir.3KG511300, Pavir.3KG512000, Pavir.3KG512100, Pavir.3KG513500, Pavir.3KG515500, Pavir.3KG515700, Pavir.3KG515900, Pavir.3KG516200, Pavir.3KG518600, Pavir.3KG520400, Pavir.3KG520600, Pavir.3KG521500, Pavir.3KG521700,
Pavir.3KG521900, Pavir.3KG522100, Pavir.3KG522600, Pavir.3KG523600, Pavir.3KG527800, Pavir.3KG528200, Pavir.3KG528800, Pavir.3KG531800, Pavir.3KG532100, Pavir.3KG532400, Pavir.3KG532900, Pavir.3KG533800, Pavir.3KG534100, Pavir.3KG534200, Pavir.3KG534900, Pavir.3KG535100, Pavir.3KG535300, Pavir.3KG536900, Pavir.3KG537200, Pavir.3KG537600, Pavir.3KG539600, Pavir.3KG540400, Pavir.3KG541800, Pavir.3KG544700, Pavir.3KG545800,
Pavir.3KG547100, Pavir.3KG549300, Pavir.3KG551100, Pavir.3KG551200, Pavir.3KG551700, Pavir.3KG552700, Pavir.3KG553100, Pavir.3KG553300, Pavir.3KG553400, Pavir.3KG554200, Pavir.3KG555400, Pavir.3KG558000, Pavir.3KG559200, Pavir.3KG561200, Pavir.3KG561600, Pavir.3KG561800, Pavir.3KG562400, Pavir.3KG563000, Pavir.3KG564200, Pavir.3KG564300, Pavir.3KG564400, Pavir.3KG566700, Pavir.3KG567500, Pavir.3KG568200, Pavir.3KG569000,
Pavir.3KG569700, Pavir.3KG571300, Pavir.3KG571400, Pavir.3KG572000, Pavir.3KG572700, Pavir.3KG573700, Pavir.3KG575800, Pavir.3NG000100, Pavir.3NG000900, Pavir.3NG002300, Pavir.3NG002700, Pavir.3NG004500, Pavir.3NG005600, Pavir.3NG006600, Pavir.3NG009700, Pavir.3NG010300, Pavir.3NG012200, Pavir.3NG013600, Pavir.3NG015400, Pavir.3NG015700, Pavir.3NG016100, Pavir.3NG017300, Pavir.3NG019900, Pavir.3NG021900, Pavir.3NG022000,
Pavir.3NG023400, Pavir.3NG025300, Pavir.3NG027500, Pavir.3NG027900, Pavir.3NG029500, Pavir.3NG029700, Pavir.3NG030200, Pavir.3NG030400, Pavir.3NG034100, Pavir.3NG035200, Pavir.3NG036200, Pavir.3NG036400, Pavir.3NG036900, Pavir.3NG037800, Pavir.3NG039100, Pavir.3NG039900, Pavir.3NG040400, Pavir.3NG040500, Pavir.3NG040800, Pavir.3NG041700, Pavir.3NG044700, Pavir.3NG047400, Pavir.3NG047600, Pavir.3NG047900, Pavir.3NG048300,
Pavir.3NG049100, Pavir.3NG051300, Pavir.3NG052600, Pavir.3NG056200, Pavir.3NG057400, Pavir.3NG057600, Pavir.3NG058300, Pavir.3NG058900, Pavir.3NG059800, Pavir.3NG059900, Pavir.3NG060100, Pavir.3NG060500, Pavir.3NG062300, Pavir.3NG062700, Pavir.3NG062900, Pavir.3NG063400, Pavir.3NG064700, Pavir.3NG066500, Pavir.3NG066700, Pavir.3NG067400, Pavir.3NG069300, Pavir.3NG069500, Pavir.3NG072300, Pavir.3NG072600, Pavir.3NG074300,
Pavir.3NG075300, Pavir.3NG075700, Pavir.3NG075900, Pavir.3NG081400, Pavir.3NG081500, Pavir.3NG084900, Pavir.3NG085800, Pavir.3NG086700, Pavir.3NG087400, Pavir.3NG089500, Pavir.3NG089800, Pavir.3NG090100, Pavir.3NG091100, Pavir.3NG091600, Pavir.3NG092400, Pavir.3NG093600, Pavir.3NG095200, Pavir.3NG098000, Pavir.3NG099500, Pavir.3NG099900, Pavir.3NG100600, Pavir.3NG101200, Pavir.3NG101500, Pavir.3NG101800, Pavir.3NG101900,
Pavir.3NG103300, Pavir.3NG105300, Pavir.3NG106700, Pavir.3NG109300, Pavir.3NG110200, Pavir.3NG110300, Pavir.3NG110800, Pavir.3NG110900, Pavir.3NG113300, Pavir.3NG113400, Pavir.3NG114000, Pavir.3NG117200, Pavir.3NG118300, Pavir.3NG118500, Pavir.3NG118700, Pavir.3NG119800, Pavir.3NG120100, Pavir.3NG122100, Pavir.3NG122800, Pavir.3NG123800, Pavir.3NG125000, Pavir.3NG125300, Pavir.3NG128800, Pavir.3NG129100, Pavir.3NG129300,
Pavir.3NG131000, Pavir.3NG131600, Pavir.3NG132100, Pavir.3NG132400, Pavir.3NG135600, Pavir.3NG137200, Pavir.3NG139700, Pavir.3NG140100, Pavir.3NG141100, Pavir.3NG144400, Pavir.3NG144900, Pavir.3NG145700, Pavir.3NG146700, Pavir.3NG147900, Pavir.3NG148000, Pavir.3NG149000, Pavir.3NG151800, Pavir.3NG152300, Pavir.3NG152600, Pavir.3NG154300, Pavir.3NG154600, Pavir.3NG157200, Pavir.3NG159100, Pavir.3NG159200, Pavir.3NG160000,
Pavir.3NG160300, Pavir.3NG161200, Pavir.3NG161400, Pavir.3NG161800, Pavir.3NG162500, Pavir.3NG164500, Pavir.3NG166500, Pavir.3NG166600, Pavir.3NG166800, Pavir.3NG168300, Pavir.3NG171900, Pavir.3NG172500, Pavir.3NG175800, Pavir.3NG176200, Pavir.3NG181000, Pavir.3NG181300, Pavir.3NG182900, Pavir.3NG184200, Pavir.3NG189800, Pavir.3NG191700, Pavir.3NG192900, Pavir.3NG193100, Pavir.3NG193200, Pavir.3NG193400, Pavir.3NG193700,
Pavir.3NG195600, Pavir.3NG198600, Pavir.3NG199700, Pavir.3NG199900, Pavir.3NG201700, Pavir.3NG204000, Pavir.3NG206700, Pavir.3NG208000, Pavir.3NG208900, Pavir.3NG209800, Pavir.3NG211100, Pavir.3NG211900, Pavir.3NG212100, Pavir.3NG212200, Pavir.3NG212700, Pavir.3NG212900, Pavir.3NG214800, Pavir.3NG214900, Pavir.3NG216000, Pavir.3NG218400, Pavir.3NG219100, Pavir.3NG220000, Pavir.3NG222500, Pavir.3NG222600, Pavir.3NG224300,
Pavir.3NG224400, Pavir.3NG225200, Pavir.3NG225300, Pavir.3NG226900, Pavir.3NG227100, Pavir.3NG227500, Pavir.3NG229000, Pavir.3NG230900, Pavir.3NG231400, Pavir.3NG233000, Pavir.3NG234400, Pavir.3NG236200, Pavir.3NG238400, Pavir.3NG239900, Pavir.3NG241200, Pavir.3NG241700, Pavir.3NG242000, Pavir.3NG243100, Pavir.3NG243400, Pavir.3NG247900, Pavir.3NG248000, Pavir.3NG248300, Pavir.3NG248400, Pavir.3NG248900, Pavir.3NG250000,
Pavir.3NG252000, Pavir.3NG253200, Pavir.3NG254100, Pavir.3NG254300, Pavir.3NG255800, Pavir.3NG256900, Pavir.3NG257000, Pavir.3NG257600, Pavir.3NG257800, Pavir.3NG259200, Pavir.3NG259700, Pavir.3NG260100, Pavir.3NG260400, Pavir.3NG260600, Pavir.3NG260700, Pavir.3NG261700, Pavir.3NG261800, Pavir.3NG261900, Pavir.3NG262200, Pavir.3NG265000, Pavir.3NG265100, Pavir.3NG266600, Pavir.3NG267400, Pavir.3NG268200, Pavir.3NG268800,
Pavir.3NG270200, Pavir.3NG271500, Pavir.3NG271900, Pavir.3NG273400, Pavir.3NG274500, Pavir.3NG275000, Pavir.3NG277100, Pavir.3NG277500, Pavir.3NG279300, Pavir.3NG281400, Pavir.3NG282500, Pavir.3NG284400, Pavir.3NG284800, Pavir.3NG285900, Pavir.3NG286300, Pavir.3NG286800, Pavir.3NG287000, Pavir.3NG287200, Pavir.3NG287400, Pavir.3NG290200, Pavir.3NG291200, Pavir.3NG291500, Pavir.3NG291700, Pavir.3NG292000, Pavir.3NG292500,
Pavir.3NG293800, Pavir.3NG295900, Pavir.3NG296400, Pavir.3NG296900, Pavir.3NG297500, Pavir.3NG297600, Pavir.3NG298000, Pavir.3NG298300, Pavir.3NG298600, Pavir.3NG299100, Pavir.3NG300000, Pavir.3NG300100, Pavir.3NG300400, Pavir.3NG302100, Pavir.3NG302200, Pavir.3NG303100, Pavir.3NG305700, Pavir.3NG305800, Pavir.3NG306400, Pavir.3NG307200, Pavir.3NG307900, Pavir.3NG308500, Pavir.3NG310500, Pavir.3NG312200, Pavir.3NG313000,
Pavir.3NG313300, Pavir.3NG316400, Pavir.3NG316800, Pavir.3NG316900, Pavir.3NG317000, Pavir.3NG319300, Pavir.3NG320900, Pavir.3NG323000, Pavir.3NG323200, Pavir.3NG323500, Pavir.3NG325200, Pavir.3NG325700, Pavir.3NG326300, Pavir.3NG327100, Pavir.3NG327200, Pavir.3NG327300, Pavir.3NG328700, Pavir.3NG328900, Pavir.4KG000400, Pavir.4KG001100, Pavir.4KG001200, Pavir.4KG001600, Pavir.4KG002400, Pavir.4KG003800, Pavir.4KG004600,
Pavir.4KG004800, Pavir.4KG005200, Pavir.4KG005300, Pavir.4KG005900, Pavir.4KG006000, Pavir.4KG006400, Pavir.4KG006700, Pavir.4KG007500, Pavir.4KG007600, Pavir.4KG007700, Pavir.4KG008200, Pavir.4KG008300, Pavir.4KG009800, Pavir.4KG010800, Pavir.4KG011800, Pavir.4KG012900, Pavir.4KG013500, Pavir.4KG015100, Pavir.4KG015300, Pavir.4KG017300, Pavir.4KG018800, Pavir.4KG019700, Pavir.4KG020600, Pavir.4KG021500, Pavir.4KG021600
